Organism: Brassica oleracea
Source: MapMan bin assignment (PLAZA 5.0)

Genes assigned to this bin (2):
- BolC3t16647H
- BolC5t34532H

MapMan bin: Coenzyme metabolism > tetrapyrrol biosynthesis > heme biosynthesis and modification > phytochromobilin synthase
Identifier: 7.12.5.3
Parent bin: Coenzyme metabolism > tetrapyrrol biosynthesis > heme biosynthesis and modification
